D-alanine biosynthesis in Chitinophaga lutea

Class: Amino-acid biosynthesis. Proteins placed by automatic annotation (unreviewed entries).

Sub-pathway: D-alanine from L-alanine
Step 1 of 1: alanine racemase (EC 5.1.1.1). Genes: EGT74_10915 (A0A3N4QQY3)
  L-alanine = D-alanine [RHEA:20249]
